Menaquinone biosynthesis in Alteromonas australica

Class: Quinol/quinone metabolism. Proteins placed by automatic annotation (unreviewed entries).

Sub-pathway: menaquinol from 1,4-dihydroxy-2-naphthoate
Step 2 of 2: demethylmenaquinone methyltransferase (EC 2.1.1.163); 2-methoxy-6-polyprenyl-1,4-benzoquinol methylase (EC 2.1.1.201). Genes: ubiE (EP13_16885, A0A075P3C4)
  a 2-demethylmenaquinol + S-adenosyl-L-methionine = a menaquinol + S-adenosyl-L-homocysteine + H(+) [RHEA:42640]
  a 2-methoxy-6-(all-trans-polyprenyl)benzene-1,4-diol + S-adenosyl-L-methionine = a 5-methoxy-2-methyl-3-(all-trans-polyprenyl)benzene-1,4-diol + S-adenosyl-L-homocysteine + H(+) [RHEA:28286]
